Path2Models BMID000000141317: Fatty acid elongation
Organism: Cenarchaeum symbiosum (strain A)
1 reaction and 1 gene.
The model assigns no subsystems; reactions are grouped by the KEGG pathway of their KEGG reaction, so a group may be only a fragment of its pathway. Arrows are two-way because the pipeline did not curate directions.

reaction | equation | compartment | EC | gene rule | PMID
MNXR343_i: butanoyl-CoA:acetyl-CoA C-butanoyltransferase | CoA + 3-oxohexanoyl-CoA <-> acetyl-CoA(4-) + butanoyl-CoA | intracellular | 2.3.1.155, 2.3.1.16, 2.3.1.9 | CENSYa_1780 | -